L-proline degradation into L-glutamate in Paenibacillus oryzisoli

Class: Amino-acid degradation. Proteins placed by automatic annotation (unreviewed entries).

Sub-pathway: L-glutamate from L-proline
Step 1 of 2: proline dehydrogenase (EC 1.5.5.2). Genes: A8708_27465 (A0A198ADD2)
  L-proline + a quinone = (S)-1-pyrroline-5-carboxylate + a quinol + H(+) [RHEA:23784]
